# Coenzyme metabolism > phylloquinone biosynthesis > salvage phytyl-diphosphate biosynthesis

Organism: Lolium perenne
Source: MapMan bin assignment (PLAZA 5.0)

Coenzyme metabolism > phylloquinone biosynthesis > salvage phytyl-diphosphate biosynthesis > phytyl-phosphate kinase (VTE6) (1):
- V3.Lp_chr3_0G16608

Identifier: 7.14.1
Parent bin: Coenzyme metabolism > phylloquinone biosynthesis
Child terms with annotated genes: Coenzyme metabolism > phylloquinone biosynthesis > salvage phytyl-diphosphate biosynthesis > phytyl-phosphate kinase (VTE6) (1)
